Protein lipoylation via endogenous pathway in Agarivorans albus MKT 106

Class: Protein modification. Proteins placed by automatic annotation (unreviewed entries).

Sub-pathway: protein N(6)-(lipoyl)lysine from octanoyl-[acyl-carrier-protein]
Step 1 of 2: lipoyl(octanoyl) transferase (EC 2.3.1.181). Genes: lipB (AALB_2519, R9PM50)
  octanoyl-[ACP] + L-lysyl-[protein] = N(6)-octanoyl-L-lysyl-[protein] + holo-[ACP] + H(+) [RHEA:17665]
Step 2 of 2: lipoyl synthase (EC 2.8.1.8). Genes: lipA (AALB_2520, R9PMA1)
  [[Fe-S] cluster scaffold protein carrying a second [4Fe-4S](2+) cluster] + N(6)-octanoyl-L-lysyl-[protein] + 2 oxidized [2Fe-2S]-[ferredoxin] + 2 S-adenosyl-L-methionine + 4 H(+) = [[Fe-S] cluster scaffold protein] + N(6)-[(R)-dihydrolipoyl]-L-lysyl-[protein] + 4 Fe(3+) + 2 hydrogen sulfide + 2 5'-deoxyadenosine + 2 L-methionine + 2 reduced [2Fe-2S]-[ferredoxin] [RHEA:16585]
